Gut microbiome atlas model msp_0851: Fatty acid biosynthesis
Organism: unclassified Clostridiales Family XIII. Incertae Sedis (metagenomic species pangenome msp_0851)
48 reactions.
The model file names no subsystems; reactions are grouped by the subsystem or pathway that their identifiers have in BiGG, VMH, KEGG or MetaCyc, so a group may be only a fragment of its pathway.

1. Acetyl-CoA:carbon-dioxide ligase (ADP-forming), EC 6.4.1.2
   ATP + Acetyl-CoA + H2CO3 <-> ADP + Phosphate + H+ + Malonyl-CoA  (cytosol)

2. malonyl-ACP:[acyl-carrier-protein] transferase, EC 2.3.1.0, 2.3.1.39, 2.3.1.85, 2.3.1.86
   Malonyl-CoA + ACP <-> CoA + Malonyl-acyl-carrierprotein-  (cytosol)

3. Octanoyl-[acyl-carrier protein]:malonyl-[acyl-carrier-protein], EC 2.3.1.41, 2.3.1.85, 2.3.1.86, 2.3.1.179, 2.3.1.180
   H+ + Octanoyl-ACP + Malonyl-acyl-carrierprotein- -> CO2 + 3-oxodecanoyl-acp + ACP  (cytosol)

4. (3R)-3-Hydroxydecanoyl-[acyl-carrier-protein]:NADP+ oxidoreductase, EC 1.1.1.100, 2.3.1.85, 2.3.1.86
   NADPH + H+ + 3-oxodecanoyl-acp -> NADP + (R)-3-Hydroxydecanoyl-[acyl-carrier protein]  (cytosol)

5. (3R)-3-Hydroxybutanoyl-[acyl-carrier-protein] hydro-lyase, EC 2.3.1.85, 2.3.1.86, 4.2.1.58, 4.2.1.60, 4.2.1.61
   (R)-3-Hydroxydecanoyl-[acyl-carrier protein] <-> H2O + (2E)-Decenoyl-[acp]  (cytosol)

6. Decanoyl-[acyl-carrier protein]:malonyl-CoA, EC 1.3.1.9, 2.3.1.86
   NADH + H+ + (2E)-Decenoyl-[acp] -> NAD + Decanoyl-ACP  (cytosol)

7. Decanoyl-[acyl-carrier protein]:malonyl-[acyl-carrier-protein], EC 2.3.1.41, 2.3.1.85, 2.3.1.86, 2.3.1.179, 2.3.1.180
   H+ + Decanoyl-ACP + Malonyl-acyl-carrierprotein- -> CO2 + 3-oxododecanoyl-acp + ACP  (cytosol)

8. (3R)-3-Hydroxydodecanoyl-[acyl-carrier-protein]:NADP+ oxidoreductase, EC 1.1.1.100, 2.3.1.85, 2.3.1.86
   NADPH + H+ + 3-oxododecanoyl-acp -> NADP + D-3-Hydroxydodecanoyl-[acp]  (cytosol)

9. (3R)-3-Hydroxybutanoyl-[acyl-carrier-protein] hydro-lyase, EC 2.3.1.85, 2.3.1.86, 4.2.1.58, 4.2.1.60, 4.2.1.61
   D-3-Hydroxydodecanoyl-[acp] <-> H2O + (2E)-Dodecenoyl-[acp]  (cytosol)

10. Dodecanoyl-[acyl-carrier protein]:malonyl-CoA, EC 1.3.1.9, 2.3.1.86
   NADH + H+ + (2E)-Dodecenoyl-[acp] -> NAD + Dodecanoyl-ACP  (cytosol)

11. dodecanoyl-[acyl-carrier-protein]:malonyl-[acyl-carrier-protein], EC 2.3.1.41, 2.3.1.85, 2.3.1.86, 2.3.1.179, 2.3.1.180
   H+ + Dodecanoyl-ACP + Malonyl-acyl-carrierprotein- -> CO2 + 3-oxotetradecanoyl-acp + ACP  (cytosol)

12. (3R)-3-Hydroxytetradecanoyl-[acyl-carrier-protein]:NADP+, EC 1.1.1.100, 2.3.1.85, 2.3.1.86
   NADPH + H+ + 3-oxotetradecanoyl-acp -> NADP + HMA  (cytosol)

13. (3R)-3-Hydroxypalmitoyl-[acyl-carrier-protein] hydro-lyase, EC 2.3.1.85, 2.3.1.86, 4.2.1.61
   HMA <-> H2O + (2E)-Tetradecenoyl-[acp]  (cytosol)

14. Tetradecanoyl-[acyl-carrier protein]:malonyl-CoA, EC 1.3.1.9, 2.3.1.86
   NADH + H+ + (2E)-Tetradecenoyl-[acp] -> NAD + Myristoyl-ACP  (cytosol)

15. Tetradecanoyl-[acyl-carrier protein]:malonyl-[acyl-carrier-protein], EC 2.3.1.41, 2.3.1.85, 2.3.1.86, 2.3.1.179, 2.3.1.180
   H+ + Myristoyl-ACP + Malonyl-acyl-carrierprotein- -> CO2 + 3-oxohexadecanoyl-acp + ACP  (cytosol)

16. (3R)-3-Hydroxypalmitoyl-[acyl-carrier-protein]:NADP+ oxidoreductase, EC 1.1.1.100, 2.3.1.85, 2.3.1.86
   NADPH + H+ + 3-oxohexadecanoyl-acp -> NADP + R-3-hydroxypalmitoyl-acyl-carrierprotein-  (cytosol)

17. (3R)-3-Hydroxypalmitoyl-[acyl-carrier-protein] hydro-lyase, EC 2.3.1.85, 2.3.1.86, 4.2.1.61
   R-3-hydroxypalmitoyl-acyl-carrierprotein- <-> H2O + (2E)-Hexadecenoyl-[acp]  (cytosol)

18. Hexadecanoyl-[acyl-carrier protein]:malonyl-CoA, EC 1.3.1.9, 2.3.1.86
   NADH + H+ + (2E)-Hexadecenoyl-[acp] -> NAD + hexadecanoyl-acp  (cytosol)

19. Oleoyl-[acyl-carrier-protein] hydrolase, EC 2.3.1.85, 3.1.2.14
   H2O + hexadecanoyl-acp -> H+ + Palmitate + ACP  (cytosol)

20. Palmitate:CoA ligase (AMP-forming), EC 6.2.1.3
   ATP + CoA + H+ + Palmitate -> PPi + AMP + Palmitoyl-CoA  (cytosol)

21. Hexadecanoyl-[acyl-carrier protein:malonyl-CoA, EC 1.3.1.10, 2.3.1.85
   NADPH + H+ + (2E)-Hexadecenoyl-[acp] -> NADP + hexadecanoyl-acp  (cytosol)

22. fatty-acyl-ACP hydrolase, EC 3.1.2.14
   H2O + Myristoyl-ACP -> H+ + Myristic acid + ACP  (cytosol)

23. Tetradecanoyl-[acyl-carrier protein]:malonyl-CoA, EC 1.3.1.10, 2.3.1.85
   NADPH + H+ + (2E)-Tetradecenoyl-[acp] -> NADP + Myristoyl-ACP  (cytosol)

24. Dodecanoyl-[acyl-carrier-protein] hydrolase, EC 3.1.2.21, 3.1.2.14
   H2O + Dodecanoyl-ACP -> H+ + ddca + ACP  (cytosol)

25. Dodecanoyl-[acyl-carrier protein]: malonyl-CoA, EC 1.3.1.10, 2.3.1.85
   NADPH + H+ + (2E)-Dodecenoyl-[acp] -> NADP + Dodecanoyl-ACP  (cytosol)

26. fatty-acyl-ACP hydrolase, EC 3.1.2.14, 3.1.2.-
   H2O + Decanoyl-ACP -> H+ + Decanoate + ACP  (cytosol)

27. Decanoyl-[acyl-carrier protein]:malonyl-CoA, EC 1.3.1.10, 2.3.1.85
   NADPH + H+ + (2E)-Decenoyl-[acp] -> NADP + Decanoyl-ACP  (cytosol)

28. butyryl-[acyl-carrier protein]:malonyl-[acyl-carrier-protein], EC 2.3.1.41, 2.3.1.85, 2.3.1.86, 2.3.1.179, 2.3.1.180
   H+ + Butyryl-ACP + Malonyl-acyl-carrierprotein- -> CO2 + 3-Oxohexanoyl-[acp] + ACP  (cytosol)

29. (3R)-3-Hydroxyhexanoyl-[acyl-carrier-protein]:NADP+ oxidoreductase, EC 1.1.1.100, 2.3.1.85, 2.3.1.86
   NADPH + H+ + 3-Oxohexanoyl-[acp] -> NADP + D-3-Hydroxyhexanoyl-[acp]  (cytosol)

30. (3R)-3-Hydroxybutanoyl-[acyl-carrier-protein] hydro-lyase, EC 2.3.1.85, 2.3.1.86, 4.2.1.58
   D-3-Hydroxyhexanoyl-[acp] <-> H2O + (2E)-Hexenoyl-[acp]  (cytosol)

31. Hexanoyl-[acyl-carrier protein]:malonyl-CoA, EC 1.3.1.9, 2.3.1.86
   NADH + H+ + (2E)-Hexenoyl-[acp] -> NAD + Hexanoyl-ACP  (cytosol)

32. hexanoyl-[acyl-carrier protein]:malonyl-[acyl-carrier-protein], EC 2.3.1.41, 2.3.1.85, 2.3.1.86, 2.3.1.179, 2.3.1.180
   H+ + Hexanoyl-ACP + Malonyl-acyl-carrierprotein- -> CO2 + 3-oxooctanoyl-acp + ACP  (cytosol)

33. (3R)-3-Hydroxyoctanoyl-[acyl-carrier-protein]:NADP+ oxidoreductase, EC 1.1.1.100, 2.3.1.85, 2.3.1.86
   NADPH + H+ + 3-oxooctanoyl-acp -> NADP + (R)-3-Hydroxyoctanoyl-[acyl-carrier protein]  (cytosol)

34. (3R)-3-Hydroxybutanoyl-[acyl-carrier-protein] hydro-lyase, EC 2.3.1.85, 2.3.1.86, 4.2.1.58, 4.2.1.59, 4.2.1.61
   (R)-3-Hydroxyoctanoyl-[acyl-carrier protein] <-> H2O + (2E)-Octenoyl-[acp]  (cytosol)

35. Octanoyl-[acyl-carrier protein]:malonyl-CoA, EC 1.3.1.9, 2.3.1.86
   NADH + H+ + (2E)-Octenoyl-[acp] -> NAD + Octanoyl-ACP  (cytosol)

36. fatty-acyl-ACP hydrolase, EC 3.1.2.14, 3.1.2.-
   H2O + Octanoyl-ACP -> H+ + octanoate + ACP  (cytosol)

37. Octanoyl-[acyl-carrier protein]:malonyl-CoA, EC 1.3.1.10, 2.3.1.85
   NADPH + H+ + (2E)-Octenoyl-[acp] -> NADP + Octanoyl-ACP  (cytosol)

38. Hexanoyl-[acyl-carrier protein]:oxoacyl- and enoyl-reducing and, EC 1.3.1.10, 2.3.1.85
   NADPH + H+ + (2E)-Hexenoyl-[acp] -> NADP + Hexanoyl-ACP  (cytosol)

39. Acyl-[acyl-carrier-protein]:malonyl-[acyl-carrier-protein], EC 2.3.1.41, 2.3.1.85, 2.3.1.86, 2.3.1.179, 2.3.1.180
   H+ + Malonyl-acyl-carrierprotein- + Acetyl-ACP -> CO2 + Acetoacetyl-ACP + ACP  (cytosol)

40. (3R)-3-Hydroxybutanoyl-[acyl-carrier protein]:NADP+ oxidoreductase, EC 1.1.1.100, 2.3.1.85, 2.3.1.86
   NADP + (R)-3-Hydroxybutanoyl-[acyl-carrier protein] <-> NADPH + H+ + Acetoacetyl-ACP  (cytosol)

41. (3R)-3-Hydroxybutanoyl-[acyl-carrier-protein] hydro-lyase, EC 4.2.1.58
   (R)-3-Hydroxybutanoyl-[acyl-carrier protein] <-> H2O + But-2-enoyl-[acyl-carrier protein]  (cytosol)

42. Butyryl-[acyl-carrier protein]:malonyl-CoA, EC 1.3.1.9, 2.3.1.86
   NADH + H+ + But-2-enoyl-[acyl-carrier protein] -> NAD + Butyryl-ACP  (cytosol)

43. Butyryl-[acyl-carrier protein]:malonyl-CoA, EC 1.3.1.10
   NADPH + H+ + But-2-enoyl-[acyl-carrier protein] -> NADP + Butyryl-ACP  (cytosol)

44. Oleoyl-[acyl-carrier-protein] hydrolase, EC 3.1.2.14
   H2O + Octadecenoyl-ACP -> H+ + Oleate + ACP  (cytosol)

45. 3oxoacyl-acp reductase (c18:0), EC 1.1.1.100
   NADPH + H+ + 3-Oxostearoyl-[acp] -> NADP + 3-Hydroxystearoyl-[acp]  (cytosol)

46. 3hydroxyacyl-acp dehydratase (c18:0), EC 4.2.1.-
   H2O + (2E)-Octadecenoyl-[acp] -> 3-Hydroxystearoyl-[acp]  (cytosol)

47. rxn07579, EC 1.3.1.-
   NADH + H+ + (2E)-Octadecenoyl-[acp] -> NAD + Stearoyl-[acyl-carrier protein]  (cytosol)

48. fatty-acyl-ACP hydrolase, EC 3.1.2.14
   H2O + Octadecanoyl-ACP -> H+ + ocdca + ACP  (cytosol)